A KEGG organism pathway
Organism: Brucella anthropi OAB (Prokaryotes > Bacteria > Alphaproteobacteria > Brucella)
Projected from a reference pathway through KEGG orthologs, so not all of it need apply to this organism.

Reactions:
- (5S,6S)-6-Amino-5-hydroxycyclohexa-1,3-diene-1-carboxylate <=> (1R,6S)-6-Amino-5-oxocyclohex-2-ene-1-carboxylate (R09707, EC 5.3.3.17). Catalysed by trans-2,3-dihydro-3-hydroxyanthranilate isomerase: DR92_1304.
- 5-Methylphenazine-1-carboxylate => Pyocyanine. 5-Methylphenazine-1-carboxylate + NADH + Oxygen <=> Pyocyanine + NAD+ + CO2 + H2O (R11346, EC 1.14.13.218). Catalysed by 5-methylphenazine-1-carboxylate 1-monooxygenase: DR92_4259.
- Phenazine-1-carboxylate => 1-Hydroxyphenazine. Phenazine-1-carboxylate + NADH + Oxygen + H+ <=> 1-Hydroxyphenazine + NAD+ + CO2 + H2O (R11578, EC 1.14.13.218). Catalysed by 5-methylphenazine-1-carboxylate 1-monooxygenase: DR92_4259.

Compounds on the reference map, across all species:
Anthranilate; Chorismate; Pyocyanine; Octanoyl-CoA; Anthraniloyl-CoA; 2-Heptyl-3-hydroxy-quinolone; Phenazine-1,6-dicarboxylic acid; 2-Amino-2-deoxyisochorismate; (5S,6S)-6-Amino-5-hydroxycyclohexa-1,3-diene-1-carboxylate; (1R,6S)-6-Amino-5-oxocyclohex-2-ene-1-carboxylate; 2-Heptyl-4(1H)-quinolone; 5,10-Dihydrophenazine-1-carboxylate; 9-(Dimethylallyl)-5,10-dihydrophenazine-1-carboxylate; 5-Methylphenazine-1-carboxylate; (1R,6R)-1,4,5,5a,6,9-Hexahydrophenazine-1,6-dicarboxylate; (1R,10aS)-1,4,10,10a-Tetrahydrophenazine-1,6-dicarboxylate; (5aS)-5,5a-Dihydrophenazine-1,6-dicarboxylate; (1R,10aS)-1,4,10,10a-Tetrahydrophenazine-1-carboxylate; (10aS)-10,10a-Dihydrophenazine-1-carboxylate; (1R)-1,4,5,10-Tetrahydrophenazine-1-carboxylate; Phenazine-1-carboxylate; (2-Aminobenzoyl)acetyl-CoA; (2-Aminobenzoyl)acetate; (1R,5aS,6R)-4a-Hydroxy-1,4,4a,5,5a,6,9,10a-octahydrophenazine-1,6-dicarboxylate; 5,10-Dihydrophenazine-1,6-dicarboxylate; 5,10-Dihydrophenazine; Phenazine; 1-Hydroxyphenazine; S-Anthraniloyl-L-cysteinyl-protein; S-Octanoyl-L-cysteinyl-protein; 1-(2-Aminophenyl)decane-1,3-dione

Name of this pathway: Phenazine biosynthesis - Brucella anthropi OAB
KEGG pathway oah00405
Class: Metabolism > Biosynthesis of other secondary metabolites

Related pathways:
- Phenylalanine, tyrosine and tryptophan biosynthesis
